Organism: Prevotella aff. ruminicola Tc2-24. Proteins placed by automatic annotation (unreviewed entries).

Sub-pathway: D-xylulose 5-phosphate from L-arabinose (bacterial route)
Step 1 of 3: L-arabinose isomerase (EC 5.3.1.4). Genes: araA (SAMN04487850_0115, A0A1I0LZH5)
  beta-L-arabinopyranose = L-ribulose [RHEA:14821]

Pathway: L-arabinose degradation via L-ribulose (carbohydrate degradation) in Prevotella aff. ruminicola Tc2-24.
